L-valine degradation in Paenirhizobium selenitireducens ATCC BAA-1503

Class: Amino-acid degradation. Proteins placed by automatic annotation (unreviewed entries).

Member: 3-hydroxyisobutyrate dehydrogenase (EC 1.1.1.31). Genes: RHIZ70_2932 (A0A376AHL9)
  3-hydroxy-2-methylpropanoate + NAD(+) = 2-methyl-3-oxopropanoate + NADH + H(+) [RHEA:17681]
